UMP biosynthesis via de novo pathway in Kocuria rosea subsp. polaris

Class: Pyrimidine metabolism. Proteins placed by automatic annotation (unreviewed entries).

Sub-pathway: (S)-dihydroorotate from bicarbonate
Step 1 of 3: carbamoyl-phosphate synthase (glutamine-hydrolyzing) (EC 6.3.5.5); glutaminase (EC 3.5.1.2). Genes: carA (GY22_13165, A0A0A6VQA3)
  hydrogencarbonate + L-glutamine + 2 ATP + H2O = carbamoyl phosphate + L-glutamate + 2 ADP + phosphate + 2 H(+) [RHEA:18633]
  L-glutamine + H2O = L-glutamate + NH4(+) [RHEA:15889]
Step 1 of 3: carbamoyl-phosphate synthase (glutamine-hydrolyzing) (EC 6.3.5.5); carbamoyl-phosphate synthase (ammonia) (EC 6.3.4.16). Genes: carB (GY22_13160, A0A0A6VP36)
  hydrogencarbonate + L-glutamine + 2 ATP + H2O = carbamoyl phosphate + L-glutamate + 2 ADP + phosphate + 2 H(+) [RHEA:18633]
  hydrogencarbonate + NH4(+) + 2 ATP = carbamoyl phosphate + 2 ADP + phosphate + 2 H(+) [RHEA:18029]
Step 2 of 3: aspartate carbamoyltransferase (EC 2.1.3.2). Genes: pyrB (GY22_13180, A0A0A6VSQ1)
  carbamoyl phosphate + L-aspartate = N-carbamoyl-L-aspartate + phosphate + H(+) [RHEA:20013]
Step 3 of 3: dihydroorotase (EC 3.5.2.3). Genes: pyrC (GY22_13175, A0A0A6VR45)
  (S)-dihydroorotate + H2O = N-carbamoyl-L-aspartate + H(+) [RHEA:24296]

Sub-pathway: orotate from (S)-dihydroorotate (quinone route)
Step 1 of 1: dihydroorotate dehydrogenase (quinone) (EC 1.3.5.2). Genes: pyrD (GY22_12970, A0A0A6VR22)
  (S)-dihydroorotate + a quinone = orotate + a quinol [RHEA:30187]

Sub-pathway: UMP from orotate
Step 1 of 2: orotate phosphoribosyltransferase (EC 2.4.2.10). Genes: pyrE (GY22_07625, A0A0A6VSK3)
  orotidine 5'-phosphate + diphosphate = orotate + 5-phospho-alpha-D-ribose 1-diphosphate [RHEA:10380]
Step 2 of 2: orotidine-5'-phosphate decarboxylase (EC 4.1.1.23). Genes: pyrF (GY22_13155, A0A0A6VSP8)
  orotidine 5'-phosphate + H(+) = UMP + CO2 [RHEA:11596]
